A KEGG organism pathway
Organism: Xiphophorus couchianus (Monterrey platyfish) (Eukaryotes > Animals > Fishes > other Teleostei)
The steps and any description are KEGG's general ones. This genome's genes are matched to them by orthology.

## Genes
* tyro3 (114156207): tyrosine-protein kinase receptor TYRO3 [K05116; EC 2.7.10.1]
* 114144306: CD209 antigen-like protein E [K06563]
* 114139748: hepatitis [K20413]
* 114135951: matrix remodeling-associated protein 8-like isoform X1 [K24402]
* 114145267: matrix remodeling-associated protein 8-like [K24402]
* phb1 (114159553): prohibitin [K17080]

The pathway described above: Virion - Flavivirus and Alphavirus - Xiphophorus couchianus (Monterrey platyfish)
KEGG pathway xco03264
Class: Genetic Information Processing > Information processing in viruses
